Pathway: IL-17 signaling pathway - Pipistrellus kuhlii (Kuhl's pipistrelle)
KEGG pathway pkl04657
Organism: Pipistrellus kuhlii (Kuhl's pipistrelle) (Eukaryotes > Animals > Mammals > Chiroptera)
The steps and any description are KEGG's general ones. This genome's genes are matched to them by orthology.
Class: Organismal Systems > Immune system

[Interactions and regulation (reference wiring, genes placed by orthology)]
- IL25 activates the complex of IL17RA + IL17RB.
- The complex of IL17RA + IL17RB activates the complex of TRAF6 + TRAF3IP2.
- The complex of TRAF6 + TRAF3IP2 indirectly activates NFKB1/RELA and FOS group (FOS, FOSB, JUN, JUND, FOSL1).
- FOS group induces expression of IL4, IL5, IL13, CCL17 and 118728093 [CCL11].
- NFKB1/RELA induces expression of IL4, IL5, IL13, CCL17 and 118728093 [CCL11].
- TRAF3IP2 activates IL17A and IL17RA.
- IL17A activates the complex of IL17RA + IL17RC.
- The complex of IL17RA + IL17RC indirectly activates MAPK3/MAPK1 and GSK3B.
- The complex of IL17RA + IL17RC binds TRAF3IP2.
- TRAF3IP2 activates the complex of TRAF5 + TRAF2.
- TRAF3IP2 activates TRAF6 by ubiquitination.
- TRAF6 activates the complex of MAP3K7 + TAB3 + TAB2 and CEBPB.
- TRAF6 indirectly activates MAPK13 group (MAPK13, MAPK14, MAPK12, MAPK11, MAPK9, MAPK10, MAPK8, MAPK3, MAPK1, MAPK4, MAPK6, MAPK7, MAPK15).
- The complex of MAP3K7 + TAB3 + TAB2 activates the complex of IKBKB + CHUK + IKBKG by phosphorylation.
- The complex of IKBKB + CHUK + IKBKG phosphorylates NFKBIA.
- MAPK13 group activates FOS group.
- FOS group induces expression of 118705328 [CXCL1_2_3], 118705356 [CXCL5_6], CXCL8, CXCL10, 118728099 [CCL2]/118728100 [CCL2], CCL20, IL6, TNF, PTGS2, CSF3, CSF2, MUC5B, S100A8, 118727318 [S100A9], LCN2, MMP1, 118713270 [MMP3], MMP9 and MMP13.
- CEBPB induces expression of 118705328 [CXCL1_2_3], 118705356 [CXCL5_6], CXCL8, CXCL10, 118728099 [CCL2]/118728100 [CCL2], CCL20, IL6, TNF, PTGS2, CSF3, CSF2, MUC5B, S100A8, 118727318 [S100A9], LCN2, MMP1, 118713270 [MMP3], MMP9 and MMP13.
- The complex of TRAF5 + TRAF2 activates ELAVL1.
- The complex of TRAF5 + TRAF2 inhibits SRSF1.
- GSK3B inhibits CEBPB by phosphorylation.
- MAPK3/MAPK1 inhibits CEBPB by phosphorylation.
- FADD activates CASP3/CASP8.
- TRAF3 inhibits the complex of IL17RA + IL17RC.
- The complex of TNFAIP3 + ANAPC5 inhibits TRAF6.
- The complex of TNFAIP3 + ANAPC5 binds the complex of IL17RA + IL17RC.
- TBK1 inhibits TRAF3IP2 by phosphorylation.
- NFKB1/RELA induces expression of 118705328 [CXCL1_2_3], 118705356 [CXCL5_6], CXCL8, CXCL10, 118728099 [CCL2]/118728100 [CCL2], CCL20, IL6, TNF, PTGS2, CSF3, CSF2, MUC5B, S100A8, 118727318 [S100A9], LCN2, MMP1, 118713270 [MMP3], MMP9 and MMP13.
- NFKB1/RELA dissociates from NFKBIA.
- IL17F activates the complex of IL17RA + IL17RC.
- TRAF4 inhibits TRAF3IP2.
- IKBKE activates TRAF3IP2 by phosphorylation.
- USP25 inhibits TRAF6 and the complex of TRAF5 + TRAF2.
- IL17C activates the complex of IL17RA + IL17RE.
- The complex of IL17RA + IL17RE activates the complex of TRAF6 + TRAF3IP2.
- The complex of TRAF6 + TRAF3IP2 indirectly activates NFKB1/RELA and FOS group.
- FOS group induces expression of IL1B and IFNG.
- NFKB1/RELA induces expression of IL1B and IFNG.
- IL17B activates IL17RB.
- IL17RB activates the complex of TRAF6 + TRAF3IP2.
- The complex of TRAF6 + TRAF3IP2 indirectly activates NFKB1/RELA and FOS group.

[Genes]
- MMP1 (118713253): interstitial collagenase [K01388; EC 3.4.24.7]
- 118713270: stromelysin-1-like [K01394; EC 3.4.24.17]
- MMP9 (118707740): matrix metalloproteinase-9 [K01403; EC 3.4.24.35]
- CASP3 (118729116): caspase-3 isoform X1 [K02187; EC 3.4.22.56]
- FADD (118713371): FAS-associated death domain protein [K02373]
- NFKB1 (118703354): nuclear factor NF-kappa-B p105 subunit isoform X1 [K02580]
- GSK3B (118724168): glycogen synthase kinase-3 beta isoform X1 [K03083; EC 2.7.11.26]
- TNF (118716986): tumor necrosis factor [K03156]
- TRAF2 (118707045): TNF receptor-associated factor 2 [K03173; EC 2.3.2.27]
- TRAF3 (118714100): TNF receptor-associated factor 3 isoform X1 [K03174]
- TRAF6 (118712509): TNF receptor-associated factor 6 [K03175; EC 2.3.2.27]
- ANAPC5 (118725452): anaphase-promoting complex subunit 5 isoform X1 [K03352]
- HSP90AA1 (118704249): heat shock protein HSP 90-alpha [K04079]
- HSP90AB1 (118706185): heat shock protein HSP 90-beta [K04079]
- MAPK3 (118704886): mitogen-activated protein kinase 3 [K04371; EC 2.7.11.24]
- MAPK1 (118725266): mitogen-activated protein kinase 1 isoform X1 [K04371; EC 2.7.11.24]
- FOS (118715156): proto-oncogene c-Fos [K04379]
- CASP8 (118709494): caspase-8 [K04398; EC 3.4.22.61]
- TAB2 (118705059): TGF-beta-activated kinase 1 and MAP3K7-binding protein 2 isoform X1 [K04404]
- MAP3K7 (118705284): mitogen-activated protein kinase kinase kinase 7 isoform X1 [K04427; EC 2.7.11.25]
- MAPK9 (118725940): mitogen-activated protein kinase 9 isoform X1 [K04440; EC 2.7.11.24]
- MAPK10 (118728660): mitogen-activated protein kinase 10 isoform X1 [K04440; EC 2.7.11.24]
- MAPK8 (118732117): mitogen-activated protein kinase 8 isoform X1 [K04440; EC 2.7.11.24]
- MAPK13 (118705126): mitogen-activated protein kinase 13 [K04441; EC 2.7.11.24]
- MAPK14 (118705127): mitogen-activated protein kinase 14 isoform X1 [K04441; EC 2.7.11.24]
- MAPK12 (118714740): mitogen-activated protein kinase 12 [K04441; EC 2.7.11.24]
- MAPK11 (118714741): mitogen-activated protein kinase 11 isoform X1 [K04441; EC 2.7.11.24]
- JUN (118722794): transcription factor AP-1 [K04448]
- JUND (118725803): transcription factor jun-D [K04449]
- MAPK7 (118726794): mitogen-activated protein kinase 7 isoform X1 [K04464; EC 2.7.11.24]
- CHUK (118719404): inhibitor of nuclear factor kappa-B kinase subunit alpha isoform X1 [K04467; EC 2.7.11.10]
- FOSL1 (118706899): fos-related antigen 1 isoform X1 [K04502]
- IL1B (118717646): interleukin-1 beta isoform X1 [K04519]
- IFNG (118729249): interferon gamma [K04687]
- NFKBIA (118726764): NF-kappa-B inhibitor alpha [K04734]
- RELA (118706879): transcription factor p65 isoform X1 [K04735]
- IL17RA (118728944): interleukin 17 receptor A [K05164]
- IL17RB (118715123): interleukin 17 receptor B [K05165]
- IL17RC (118715196): interleukin 17 receptor C [K05166]
- IL17RE (118715197): interleukin 17 receptor E [K05168]
- IL6 (118714203): interleukin-6 [K05405]
- TBK1 (118730716): serine/threonine-protein kinase TBK1 isoform X1 [K05410; EC 2.7.11.10]
- CSF3 (118702167): granulocyte colony-stimulating factor [K05423]
- CSF2 (118711341): granulocyte-macrophage colony-stimulating factor [K05427]
- IL5 (118711588): interleukin 5 [K05428]
- IL4 (118711589): interleukin 4 [K05430]
- IL13 (118711270): interleukin 13 [K05435]
- IL17A (118705935): interleukin 17A [K05489]
- IL17B (118711055): interleukin 17B [K05490]
- IL17C (118720691): interleukin 17C [K05491]
- IL17D (118730406): interleukin 17D [K05492]
- IL25 (118725412): interleukin 17E [K05493]
- IL17F (118705807): interleukin 17F [K05494]
- 118705328: C-X-C motif chemokine 1/2/3 [K05505]
- 118705356: C-X-C motif chemokine 5/6 [K05506]
- MAPK4 (118707993): mitogen-activated protein kinase 4 isoform X1 [K06855; EC 2.7.11.24]
- MAPK6 (118721162): mitogen-activated protein kinase 6 isoform X1 [K06855; EC 2.7.11.24]
- IKBKB (118728482): inhibitor of nuclear factor kappa-B kinase subunit beta isoform X1 [K07209; EC 2.7.11.10]
- IKBKG (118706407): NF-kappa-B essential modulator isoform X1 [K07210]
- IKBKE (118721500): inhibitor of nuclear factor kappa-B kinase subunit epsilon isoform X1 [K07211; EC 2.7.11.10]
- MMP13 (118713359): collagenase 3 [K07994; EC 3.4.24.-]
- FOSB (118706836): protein fosB [K09029]
- HSP90B1 (118728357): heat shock protein 90kDa beta [K09487]
- TRAF4 (118702605): TNF receptor-associated factor 4 [K09848]
- TRAF5 (118721522): TNF receptor-associated factor 5 isoform X1 [K09849]
- CXCL8 (118709059): interleukin-8 [K10030]
- CEBPB (118707905): CCAAT/enhancer-binding protein beta [K10048]
- USP25 (118724911): ubiquitin carboxyl-terminal hydrolase 25 isoform X1 [K11849; EC 3.4.19.12]
- TNFAIP3 (118705217): tumor necrosis factor alpha-induced protein 3 isoform X1 [K11859; EC 3.4.19.12]
- PTGS2 (118721470): prostaglandin G/H synthase 2 [K11987; EC 1.14.99.1]
- CXCL10 (118705071): C-X-C motif chemokine 10 [K12671]
- TAB3 (118719873): TAK1-binding protein 3 [K12793]
- SRSF1 (118728113): serine/arginine-rich splicing factor 1 [K12890]
- ELAVL1 (118725976): ELAV-like protein 1 [K13088]
- MUC5B (118706929): mucin-5 [K13908]
- 118728099: C-C motif chemokine 2-like isoform X1 [K14624]
- 118728100: C-C motif chemokine 2-like [K14624]
- CCL20 (118709146): C-C motif chemokine 20 [K14625]
- 118728093: C-C motif chemokine 11 [K16597]
- MAPK15 (118718611): mitogen-activated protein kinase 15 [K19603; EC 2.7.11.24]
- CCL17 (118720426): C-C motif chemokine 17 [K21083]
- TRAF3IP2 (118705201): adaptor protein CIKS [K21124]
- S100A8 (118727317): protein S100-A8 [K21127]
- 118727318: protein S100-A9 [K21128]
- LCN2 (118706671): lipocalin 2 [K21129]
